Photosynthesis > photophosphorylation > photosystem II > photosynthetic acclimation > non-photochemical quenching (NPQ) > qE/qZ-type quenching > pH-sensor protein (PsbS)
Olea europaea, MapMan bin assignment (PLAZA 5.0)

Identifier: 1.1.1.5.3.1.1
Parent bin: Photosynthesis > photophosphorylation > photosystem II > photosynthetic acclimation > non-photochemical quenching (NPQ) > qE/qZ-type quenching

Genes assigned to this bin (2):
- Oeu028563.1
- Oeu059439.1
